AGORA2 Treponema succinifaciens DSM 2489: Pyrimidine synthesis
Organism: Treponema succinifaciens DSM 2489
12 reactions and 26 genes.

1. Carbamoyl-Phosphate Synthase (Glutamine-Hydrolysing) (CBPS), EC 6.3.5.5
   2 ATP + L-glutamine + H2O + Bicarbonate => 2 ADP + Carbamoyl phosphate + L-glutamate + 2 H+ + phosphate  (cytosol)
   Genes: TRESU_RS00095 and carB [TRESU_RS00100]

2. aspartate carbamoyltransferase (ASPCT), EC 2.1.3.2
   L-aspartate + Carbamoyl phosphate => N-Carbamoyl-L-aspartate + H+ + phosphate  (cytosol)
   Genes: (TRESU_RS00405_CDS_1 or pyrB [TRESU_RS00405]) or TRESU_RS00410

3. Dihydroorotase (DHORTS), EC 3.5.2.3
   (S)-dihydroorotate + H2O <=> N-Carbamoyl-L-aspartate + H+  (cytosol)
   Genes: TRESU_RS12690_CDS_1 or TRESU_RS12690

4. CTP Synthase (Glutamine) (CTPS2), EC 6.3.4.2
   ATP + L-glutamine + H2O + UTP => ADP + CTP + L-glutamate + 2 H+ + phosphate  (cytosol)
   Genes: (TRESU_RS01085_CDS_1 or TRESU_RS01085) or (TRESU_RS04910_CDS_1 or TRESU_RS04910)

5. dihydoorotic acid dehydrogenase (quinone8) (DHORD2), EC 1.3.5.2
   (S)-dihydroorotate + Ubiquinone-8 => Orotate + Ubiquinol-8  (cytosol)
   Genes: (TRESU_RS14445 and unknown gene) or TRESU_RS14445_CDS_1

6. Orotidine-5-phosphate pyrophosphate phosphoribosyltransferase (OROTPT), EC 2.4.2.10
   Orotate + 5-Phospho-alpha-D-ribose 1-diphosphate => Orotidine 5-phosphate + Diphosphate  (cytosol)
   Genes: (TRESU_RS00250_CDS_1 or pyrE [TRESU_RS00250]) or (purF [TRESU_RS04290] or TRESU_RS04290_CDS_1)

7. Orotidine-5-Phosphate Decarboxylase (OMPDC), EC 4.1.1.23
   H+ + Orotidine 5-phosphate => CO2 + UMP  (cytosol)
   Genes: pyrF [TRESU_RS12835] or TRESU_RS12835_CDS_1

8. dihydroorotic acid (menaquinone-8) (DHORD5), EC 1.3.5.2
   (S)-dihydroorotate + Menaquinone 8 => Menaquinol 8 + Orotate  (cytosol)
   Genes: (TRESU_RS14445 and unknown gene) or TRESU_RS14445_CDS_1

9. Uridine Kinase (ATP:Uridine) (URIK1), EC 2.7.1.213, 2.7.1.48
   ATP + Uridine => ADP + H+ + UMP  (cytosol)
   Genes: TRESU_RS05735_CDS_1 or TRESU_RS05735

10. uridine kinase (GTP:Uridine) (URIK2), EC 2.7.1.48
   GTP + Uridine => GDP + H+ + UMP  (cytosol)
   Genes: TRESU_RS05735 or TRESU_RS05735_CDS_1

11. uridine kinase (ITP:Uridine) (URIK3), EC 2.7.1.48
   ITP(3-) + Uridine => H+ + IDP(3-) + UMP  (cytosol)
   Genes: TRESU_RS05735 or TRESU_RS05735_CDS_1

12. yUMP synthetase (YUMPS), EC 4.2.1.70
   alpha-D-Ribose 5-phosphate + uracil <=> H2O + Pseudouridine 5-phosphate  (cytosol)
   Genes: (truB [TRESU_RS14360] and truA [TRESU_RS05880]) or (TRESU_RS09200 and unknown genes and TRESU_RS04175 and TRESU_RS06485)